Triacylglycerol biosynthesis in Selaginella moellendorffii

Class: Glycerolipid metabolism. Proteins placed by automatic annotation (unreviewed entries).

Member: diacylglycerol O-acyltransferase (EC 2.3.1.20); long-chain-alcohol O-fatty-acyltransferase (EC 2.3.1.75). Genes: SELMODRAFT_80096 (D8QX42), SELMODRAFT_235299 (D8SVY1), SELMODRAFT_127447 (D8SXY2), SELMODRAFT_269987 (D8TB38)
  an acyl-CoA + a 1,2-diacyl-sn-glycerol = a triacyl-sn-glycerol + CoA [RHEA:10868]
  a long chain fatty alcohol + a fatty acyl-CoA = a long-chain alcohol wax ester + CoA [RHEA:38443]
Other members. Genes: SELMODRAFT_404425 (D8QVA4), SELMODRAFT_81638 (D8R005), TAG1-2 (SELMODRAFT_138381, D8TF65)
